EMBL GEMs Acetobacter persici TMW2 1084, a genome-scale metabolic model of Acetobacter persici TMW2 1084: subsystems with one or two reactions
The model file names no subsystems; reactions are grouped by the subsystem or pathway that their identifiers have in BiGG, VMH, KEGG or MetaCyc, so a group may be only a fragment of its pathway.

1. 4 carboxy 2 hydroxymuconate 6 semialdehyde dehydrogenase, EC 1.2.1.60
   H2O + Nicotinamide adenine dinucleotide + 2-Hydroxy-5-carboxymethylmuconate-Semialdehyde → 2 H+ + Nicotinamide adenine dinucleotide - reduced + 5-Carboxymethyl-2-hydroxymuconate  (cytosol)
2. 5 carboxymethyl 2 hydroxymuconate delta isomerase, EC 5.3.3.10
   5-Carboxymethyl-2-hydroxymuconate → 5-Carboxy-2-oxohept-3-enedioate  (cytosol)
Subsystem: Tyrosine metabolism

1. Acetolactate decarboxylase, EC 4.1.1.5
   (S)-2-Acetolactate + H+ → CO2 + R Acetoin  (cytosol)
   Genes: WP_025828175.1
Subsystem: Carbohydrate Metabolism

1. Acetyl-CoA synthase (propionate), EC 6.2.1.17
   ATP + Coenzyme A + Propionate (n-C3:0) → AMP + Propanoyl-CoA + Diphosphate  (cytosol)
   Genes: WP_077929879.1 or WP_077930417.1
Subsystem: Propanoate metabolism

1. Adenylate kinase (Inorganic triphosphate), EC 2.7.4.3
   AMP + Inorganic triphosphate ⇌ ADP + Diphosphate  (cytosol)
   Genes: JK199_RS04280 [WP_035373734_1]
2. CTP synthase  NH3, EC 6.3.4.2
   ATP + Ammonium + UTP → ADP + CTP + 2 H+ + Phosphate  (cytosol)
   Genes: WP_077929930.1
Subsystem: Nucleotide Metabolism

1. Adenylate kinase (d form)
   DAMP + DATP ⇌ 2 DADP  (cytosol)
   Genes: JK199_RS04280 [WP_035373734_1]
2. Sulfate adenylyltransferase, EC 2.7.7.4
   ATP + H+ + Sulfate → Adenosine 5'-phosphosulfate + Diphosphate  (cytosol)
   Genes: WP_077929975.1 and WP_077929976.1
Subsystem: Nucleotides

1. 4 amino 5 hydroxymethyl 2 methylpyrimidine synthetase
   5-amino-1-(5-phospho-D-ribosyl)imidazole + H2O → 4-Amino-5-hydroxymethyl-2-methylpyrimidine + Glycolaldehyde + 0.5 O2 + Phosphate  (cytosol)
   Genes: thiC [WP_025825985_1]
Subsystem: Coenzymes and prosthetic groups

1. Phosphoribosylaminoimidazole carboxylase  ATP dependent
   5-amino-1-(5-phospho-D-ribosyl)imidazole + ATP + CO2 + H2O → 5-amino-1-(5-phospho-D-ribosyl)imidazole-4-carboxylate + ADP + 2 H+ + Phosphate  (cytosol)
   Genes: WP_077930047.1 and WP_077930048.1
Subsystem: Purine metabolism (De novo)

1. Pyruvate dehydrogenase (dihydrolipoamide dehydrogenase) reversible, EC 1.8.1.4
   Nicotinamide adenine dinucleotide + Dihydrolipoamide → H+ + Nicotinamide adenine dinucleotide - reduced + Lipoamide  (cytosol)
   Genes: lpdA [WP_077930210_1]
2. Oxoglutarate dehydrogenase (lipoamide), EC 1.2.4.2
   2-Oxoglutarate + H+ + Lipoamide ⇌ CO2 + S Succinyldihydrolipoamide  (cytosol)
   Genes: WP_077930212.1
Subsystem: TCA cycle

1. D-alanine transaminase, EC 2.6.1.21
   2-Oxoglutarate + D-Alanine ⇌ D-Glutamate + Pyruvate  (cytosol)
   Genes: WP_077931528.1
Subsystem: Stickland Reaction

1. Alcohol dehydrogenase  glycerol  NADP, EC 1.1.1.72
   D-Glyceraldehyde + H+ + Nicotinamide adenine dinucleotide phosphate - reduced → Glycerol + Nicotinamide adenine dinucleotide phosphate  (cytosol)
   Genes: WP_077930546.1 or WP_077931269.1
Subsystem: Glycerolipid metabolism

1. Aspartate 4-decarboxylase, EC 4.1.1.12
   L-Aspartate + H+ → L-Alanine + CO2  (cytosol)
   Genes: WP_077931059.1
Subsystem: Alanine, aspartate and glutamate metabolism

1. Benzoylsuccinyl-CoA thiolase
   Coenzyme A + 4 H+ + O-Succinylbenzoyl-CoA ⇌ Succinyl-CoA + Benzoyl-CoA  (cytosol)
2. Succinyl:benzoate CoA transferase
   4 H+ + Succinyl-CoA + Benzoate ⇌ Succinate + Benzoyl-CoA  (cytosol)
Subsystem: Aromatic Compound degradation

1. CHOLINE-SULFATASE-RXN, EC 3.1.6.6
   H2O + Choline sulfate → Choline + H+ + Sulfate  (cytosol)
   Genes: WP_077930873.1
Subsystem: Alternate Carbon and Nitrogen source, Amines and Polyamines Metabolism

1. DCTP deaminase, EC 3.5.4.13
   CTP + H+ + H2O → Ammonium + UTP  (cytosol)
   Genes: dcd [WP_025828186_1]
2. Thymidylate synthase (FAD dependent), EC 2.1.1.148
   DUMP + H+ + 5,10-Methylenetetrahydrofolate + Nicotinamide adenine dinucleotide phosphate - reduced → DTMP + Nicotinamide adenine dinucleotide phosphate + 5,6,7,8-Tetrahydrofolate  (cytosol)
   Genes: WP_077932366.1
Subsystem: Pyrimidine metabolism

1. 2-dehydro-3-deoxy-D-gluconate transport via proton symport, reversible
   2-Dehydro-3-deoxy-D-gluconate [extracellular space] + H+ [extracellular space] ⇌ 2-Dehydro-3-deoxy-D-gluconate [cytosol] + H+ [cytosol]
Subsystem: Secondary transporters

1. Dihydroneopterin aldolase
   Dihydroneopterin → Glycolaldehyde + 2 Amino 4 hydroxy 6 hydroxymethyl 7 8 dihydropteridine  (cytosol)
   Genes: WP_077930797.1
2. PABB, EC 2.6.1.85
   Chorismate + Ammonium → 4-amino-4-deoxychorismate + H2O  (cytosol)
   Genes: WP_077931278.1
Subsystem: Folate biosynthesis

1. GTP cyclohydrolase II
   GTP + 3 H2O → Formate + 2 H+ + Diphosphate + 2 5 Diamino 6 hydroxy 4 5 phosphoribosylamino pyrimidine  (cytosol)
   Genes: WP_077931828.1
2. Diaminohydroxyphosphoribosylaminopyrimidine deaminase
   H+ + H2O + 2 5 Diamino 6 hydroxy 4 5 phosphoribosylamino pyrimidine → 5-Amino-6-(5'-phosphoribosylamino)uracil + Ammonium  (cytosol)
Subsystem: Riboflavin metabolism

1. Fatty acid  CoA ligase  tetradecanoate
   ATP + Coenzyme A + Tetradecanoate (n-C14:0) → AMP + Diphosphate + Tetradecanoyl-CoA (n-C14:0CoA)  (cytosol)
   Genes: WP_025826964.1
Subsystem: Fatty Acid Degradation

1. FORAMD, EC 3.5.1.49
   H2O + Formamide → Formate + Ammonium  (cytosol)
   Genes: WP_077929735.1
2. Inositol catabolic reactions  lumped
   ATP + 2-Inosose → ADP + Dihydroxyacetone phosphate + 2 H+ + Malonate semialdehyde  (cytosol)
Subsystem: Carbohydrates and related molecules

1. GADktpp, EC 1.1.99.3
   Flavin adenine dinucleotide oxidized [cytosol] + D-Gluconate [periplasm] ⇌ Flavin adenine dinucleotide reduced [cytosol] + 2-Dehydro-D-gluconate [periplasm]
   Genes: JK199_RS07265 [WP_025826551_1] and WP_077931167.1
Subsystem: Glycolysis

1. GGLUCT2
   5 L Glutamyl L alanine → L-Alanine + 5-Oxoproline  (cytosol)
Subsystem: Membrane Metabolism

1. Beta-glucuronidase (tryptophanyl)
   H2O + Tryptophanyl-beta-D-glucuronide → D-Glucuronate + H+ + L-Tryptophan  (cytosol)
2. Glucuronosyltransferase (tryptophanyl)
   L-Tryptophan + UDP-D-glucuronate ⇌ UDP + Tryptophanyl-beta-D-glucuronide  (cytosol)
Subsystem: Galactose metabolism

1. Glycolate dehydrogenase (NAD), EC 1.1.1.79
   Glyoxylate + H+ + Nicotinamide adenine dinucleotide - reduced → Glycolate + Nicotinamide adenine dinucleotide  (cytosol)
   Genes: WP_077930143.1 or WP_077931176.1
2. Glycolate dehydrogenase (NADP), EC 1.1.1.79
   Glyoxylate + H+ + Nicotinamide adenine dinucleotide phosphate - reduced → Glycolate + Nicotinamide adenine dinucleotide phosphate  (cytosol)
   Genes: WP_077930143.1 or WP_077931176.1
Subsystem: Glyoxylate Metabolism

1. Glycine oxidase, EC 1.4.3.19, 1.4.3.3
   Glycine + H2O + O2 → Glyoxylate + Hydrogen peroxide + Ammonium  (cytosol)
   Genes: WP_077931173.1
Subsystem: Glyoxylate and dicarboxylate metabolism

1. Glyoxalase I; Ni-dependent, EC 4.4.1.5
   (R)-S-Lactoylglutathione ⇌ Reduced glutathione + Methylglyoxal  (cytosol)
   Genes: WP_077930300.1
Subsystem: Calvin cycle/Pentose phosphate pathway

1. Glutathione peridoxase, EC 1.11.1.9
   2 Reduced glutathione + Hydrogen peroxide → Oxidized glutathione + 2 H2O  (cytosol)
   Genes: WP_077931854.1
2. 5-Oxoproline amidohydrolase (ATP-hydrolysing) (ir), EC 3.5.2.9
   ATP + 2 H2O + 5-Oxoproline → ADP + L-Glutamate + H+ + Phosphate  (cytosol)
Subsystem: Glutathione metabolism

1. Histidinol phosphate transaminase, EC 2.6.1.9
   L-Glutamate + 3-(Imidazol-4-yl)-2-oxopropyl phosphate → 2-Oxoglutarate + H+ + L-Histidinol phosphate  (cytosol)
   Genes: WP_077930431.1
2. Ornithine carbamoyltransferase, EC 2.1.3.3
   Carbamoyl phosphate + L Ornithine ⇌ L-Citrulline + H+ + Phosphate  (cytosol)
   Genes: argF [WP_077930236_1]
Subsystem: Amino acids and related molecules

1. Isocitrate dehydrogenase (NAD), EC 1.1.1.41
   Isocitrate + Nicotinamide adenine dinucleotide ⇌ 2-Oxoglutarate + CO2 + Nicotinamide adenine dinucleotide - reduced  (cytosol)
   Genes: WP_077930053.1
Subsystem: Citrate cycle (TCA cycle)

1. 2C-methyl-D-erythritol 2,4 cyclodiphosphate dehydratase
   2-C-methyl-D-erythritol 2,4-cyclodiphosphate + H+ → 1-hydroxy-2-methyl-2-(E)-butenyl 4-diphosphate + H2O  (cytosol)
   Genes: WP_077929997.1
Subsystem: Polyprenyl Metabolism

1. Methylmalonate-semialdehyde dehydrogenase (propanol), EC 1.2.1.87
   Coenzyme A + Nicotinamide adenine dinucleotide + Propanal ⇌ H+ + Nicotinamide adenine dinucleotide - reduced + Propanoyl-CoA  (cytosol)
   Genes: WP_077931184.1
Subsystem: 1 2 Propanediol Catabolism

1. Methylmalonate-semialdehyde dehydrogenase (malonic semialdehyde), EC 1.2.1.27
   Coenzyme A + Malonate semialdehyde + Nicotinamide adenine dinucleotide → Acetyl-CoA + CO2 + Nicotinamide adenine dinucleotide - reduced  (cytosol)
   Genes: WP_077931184.1
Subsystem: Inositol Metabolism

1. 5,10-methylenetetrahydrofolate reductase (Ferredoxin) Electron bifurcating
   H+ + 5,10-Methylenetetrahydrofolate + 2 Nicotinamide adenine dinucleotide - reduced + Ferredoxin (oxidized form 4:2) ⇌ 5-Methyltetrahydrofolate + 2 Nicotinamide adenine dinucleotide + Ferredoxin (reduced form 4:2)  (cytosol)
Subsystem: Wood Ljungadhl Pathway

1. Nicotinate-mononucleotide adenylyltransferase, EC 6.3.5.1
   ATP + Deamino-NAD+ + L-Glutamine + H2O → AMP + L-Glutamate + H+ + Nicotinamide adenine dinucleotide + Diphosphate  (cytosol)
   Genes: WP_077930746.1
2. Nicotinamide ribonucleotide phosphohydrolase, EC 3.1.3.5
   H2O + NMN → Phosphate + N Ribosylnicotinamide C11H15N2O5  (cytosol)
Subsystem: NAD Metabolism

1. Ammomnium proton dissociation
   H+ + Ammonia ⇌ Ammonium  (cytosol)
   Genes: none (spontaneous)
Subsystem: Other

1. Nucleoside-triphosphatase (ATP), EC 3.6.4.9
   ATP + H2O → ADP + H+ + Phosphate  (cytosol)
   Genes: WP_077930011.1 or dnaK [WP_077930517_1] or JK199_RS14020 [WP_077931490_1]
2. ATP maintenance requirement, EC 3.6.1.15, 3.6.1.3, 3.6.1.5
   ATP + H2O → ADP + H+ + Phosphate  (cytosol)
   Genes: none (spontaneous)
Subsystem: Biomass and maintenance functions

1. NTRARz
   Nitrate + Reduced thioredoxin → H2O + Nitrite + Oxidized thioredoxin  (cytosol)
   Genes: JK199_RS14395 [WP_077930563_1]
Subsystem: Nitrite metabolism

1. Ornithine transacetylase, EC 2.3.1.35
   N2-Acetyl-L-ornithine + L-Glutamate ⇌ N-Acetyl-L-glutamate + Ornithine  (cytosol)
   Genes: WP_077929840.1 or WP_077931753.1
2. Phosphoserine:homoserine phosphotransferase
   L-Homoserine + O-Phospho-L-serine → O-Phospho-L-homoserine + L-Serine  (cytosol)
Subsystem: Amino Acid Metabolism

1. Polyphosphate kinase
   ATP + Diphosphate → ADP + Inorganic triphosphate  (cytosol)
   Genes: WP_077930520.1 or JK199_RS03880 [WP_077931636_1]
2. Polyphosphate kinase
   ATP + Phosphate → ADP + Diphosphate  (cytosol)
   Genes: WP_077930520.1
Subsystem: Respiration

1. Phosphoribosylformylglycinamidine synthase, EC 6.3.5.3
   ATP + N2-Formyl-N1-(5-phospho-D-ribosyl)glycinamide + L-Glutamine + H2O → ADP + 2-(Formamido)-N1-(5-phospho-D-ribosyl)acetamidine + L-Glutamate + 2 H+ + Phosphate  (cytosol)
   Genes: WP_077929944.1 and WP_077929946.1 and WP_077929947.1
2. Uricase, EC 1.7.3.3
   2 H2O + O2 + Urate → Allantoin + CO2 + Hydrogen peroxide  (cytosol)
   Genes: WP_077929740.1 or WP_077929741.1
Subsystem: Nucleotides and nucleic acids

1. Pyridoxine oxidase, EC 1.4.3.5
   O2 + Pyridoxine → Hydrogen peroxide + Pyridoxal  (cytosol)
   Genes: pdxH [WP_077929986_1] or WP_077931451.1
Subsystem: Vitamin B6 metabolism

1. Pyridoxal oxidase, EC 1.4.3.5
   2 Hydrogen peroxide + Pyridoxamine → 2 H2O + Ammonium + 0.5 O2 + Pyridoxal  (cytosol)
   Genes: pdxH [WP_077929986_1]
Subsystem: Pyridoxine Metabolism

1. Raffinose hydrolase, EC 3.2.1.26
   H2O + Raffinose → D-Fructose + Melibiose  (periplasm)
Subsystem: Alternate Carbon source

1. Succinyl-coA reductase (NADPH), EC 1.2.1.76
   H+ + Nicotinamide adenine dinucleotide phosphate - reduced + Succinyl-CoA ⇌ Coenzyme A + Nicotinamide adenine dinucleotide phosphate + Succinic semialdehyde  (cytosol)
   Genes: WP_077930767.1
Subsystem: Oxidoreduction of electron transfer metabolites

1. Sulfite reductase (NADPH2), EC 1.8.1.2
   5 H+ + 3 Nicotinamide adenine dinucleotide phosphate - reduced + Sulfite → 3 H2O + Hydrogen sulfide + 3 Nicotinamide adenine dinucleotide phosphate  (cytosol)
Subsystem: Sulfur metabolism

1. Hydrogen peroxide reductase (thioredoxin), EC 1.11.1.16
   Hydrogen peroxide + Reduced thioredoxin → 2 H2O + Oxidized thioredoxin  (cytosol)
   Genes: (WP_077930137.1 and WP_077930833.1) or (WP_077930137.1 and JK199_RS10110 [WP_077931742_1])
Subsystem: Cofactor and Prosthetic Group Metabolism

1. Alpha,alpha-trehalase, EC 3.2.1.28
   H2O + Trehalose → 2 D-Glucose  (extracellular space)
   Genes: WP_077930847.1
Subsystem: Starch and sucrose metabolism